Lipid metabolism > fatty acid biosynthesis > mitochondrial fatty acid synthase (mtFAS) system
Oryza alta, MapMan bin assignment (PLAZA 5.0)

Identifier: 5.1.5
Parent bin: Lipid metabolism > fatty acid biosynthesis
Child terms with annotated genes: Lipid metabolism > fatty acid biosynthesis > mitochondrial fatty acid synthase (mtFAS) system > acyl carrier protein (mtACP) (8); Lipid metabolism > fatty acid biosynthesis > mitochondrial fatty acid synthase (mtFAS) system > phosphopantetheinyl transferase (mtPPT) (2); Lipid metabolism > fatty acid biosynthesis > mitochondrial fatty acid synthase (mtFAS) system > malonyl-CoA synthetase (mtMCS) (2); Lipid metabolism > fatty acid biosynthesis > mitochondrial fatty acid synthase (mtFAS) system > malonyl-CoA:ACP transacylase (MCAT) (2); Lipid metabolism > fatty acid biosynthesis > mitochondrial fatty acid synthase (mtFAS) system > hydroxyacyl-ACP dehydratase (mtHD) (3); Lipid metabolism > fatty acid biosynthesis > mitochondrial fatty acid synthase (mtFAS) system > enoyl-ACP reductase (mtER) (4)

Lipid metabolism > fatty acid biosynthesis > mitochondrial fatty acid synthase (mtFAS) system > acyl carrier protein (mtACP) (8):
GWHGAZTO042632, GWHGAZTO074225, GWHGAZTO083433, GWHGAZTO090305, GWHGAZTO075389, GWHGAZTO025294, GWHGAZTO024053, GWHGAZTO034521

Lipid metabolism > fatty acid biosynthesis > mitochondrial fatty acid synthase (mtFAS) system > phosphopantetheinyl transferase (mtPPT) (2):
- GWHGAZTO094033
- GWHGAZTO047364

Lipid metabolism > fatty acid biosynthesis > mitochondrial fatty acid synthase (mtFAS) system > malonyl-CoA synthetase (mtMCS) (2):
- GWHGAZTO005188
- GWHGAZTO057526

Lipid metabolism > fatty acid biosynthesis > mitochondrial fatty acid synthase (mtFAS) system > malonyl-CoA:ACP transacylase (MCAT) (2):
GWHGAZTO001982, GWHGAZTO023560

Lipid metabolism > fatty acid biosynthesis > mitochondrial fatty acid synthase (mtFAS) system > hydroxyacyl-ACP dehydratase (mtHD) (3):
- GWHGAZTO001430
- GWHGAZTO033089
- GWHGAZTO074992

Lipid metabolism > fatty acid biosynthesis > mitochondrial fatty acid synthase (mtFAS) system > enoyl-ACP reductase (mtER) (4):
- GWHGAZTO065269
- GWHGAZTO010053
- GWHGAZTO013264
- GWHGAZTO062297
